ADP-L-glycero-beta-D-manno-heptose biosynthesis in Kingella oralis ATCC 51147

Class: Nucleotide-sugar biosynthesis. Proteins placed by automatic annotation (unreviewed entries).

Sub-pathway: ADP-L-glycero-beta-D-manno-heptose from D-glycero-beta-D-manno-heptose 7-phosphate
Step 4 of 4: ADP-glyceromanno-heptose 6-epimerase (EC 5.1.3.20). Genes: hldD (GCWU000324_02556, C4GLI5)
  ADP-D-glycero-beta-D-manno-heptose = ADP-L-glycero-beta-D-manno-heptose [RHEA:17577]
